Adenosylcobalamin biosynthesis in Paraburkholderia humisilvae

Class: Cofactor biosynthesis. Proteins placed by automatic annotation (unreviewed entries).

Sub-pathway: cob(II)yrinate a,c-diamide from precorrin-2 (aerobic route)
Step 1 of 10: precorrin-2 C(20)-methyltransferase (EC 2.1.1.130). Genes: cobI (LMG29542_01653, A0A6J5DCR7)
  precorrin-2 + S-adenosyl-L-methionine = precorrin-3A + S-adenosyl-L-homocysteine + H(+) [RHEA:16841]

Sub-pathway: cob(II)yrinate a,c-diamide from sirohydrochlorin (anaerobic route)
Step 6 of 10: cobalt-precorrin-5B (C(1))-methyltransferase (EC 2.1.1.195). Genes: cbiD (LMG29542_01658, A0A6J5DCS7)
  Co-precorrin-5B + S-adenosyl-L-methionine = Co-precorrin-6A + S-adenosyl-L-homocysteine [RHEA:26285]
Step 10 of 10: cobyrinate a,c-diamide synthase (glutamine-hydrolyzing) (EC 6.3.5.11). Genes: cobB_1 (LMG29542_01642, A0A6J5DCP2)
  cob(II)yrinate + 2 L-glutamine + 2 ATP + 2 H2O = cob(II)yrinate a,c diamide + 2 L-glutamate + 2 ADP + 2 phosphate + 2 H(+) [RHEA:26289]

Sub-pathway: adenosylcobalamin from cob(II)yrinate a,c-diamide
Step 2 of 7: corrinoid adenosyltransferase (EC 2.5.1.17). Genes: cobO_1 (LMG29542_01643, A0A6J5DCP6)
  2 cob(II)yrinate a,c diamide + reduced [electron-transfer flavoprotein] + 2 ATP = 2 adenosylcob(III)yrinate a,c-diamide + 2 triphosphate + oxidized [electron-transfer flavoprotein] + 3 H(+) [RHEA:11528]
  2 cob(II)alamin + reduced [electron-transfer flavoprotein] + 2 ATP = 2 adenosylcob(III)alamin + 2 triphosphate + oxidized [electron-transfer flavoprotein] + 3 H(+) [RHEA:28671]
Step 5 of 7: adenosylcobinamide-phosphate guanylyltransferase (EC 2.7.7.62); adenosylcobinamide kinase (EC 2.7.1.156). Genes: LMG29542_06124 (A0A6J5ETD6)
  adenosylcob(III)inamide phosphate + GTP + H(+) = adenosylcob(III)inamide-GDP + diphosphate [RHEA:22712]
  adenosylcob(III)inamide + GTP = adenosylcob(III)inamide phosphate + GDP + H(+) [RHEA:15765]
  adenosylcob(III)inamide + ATP = adenosylcob(III)inamide phosphate + ADP + H(+) [RHEA:15769]
Step 7 of 7: adenosylcobinamide-GDP ribazoletransferase (EC 2.7.8.26). Genes: cobV (LMG29542_06119, A0A6J5ESA9)
  alpha-ribazole 5'-phosphate + adenosylcob(III)inamide-GDP = adenosylcob(III)alamin 5'-phosphate + GMP + H(+) [RHEA:23560]
  alpha-ribazole + adenosylcob(III)inamide-GDP = adenosylcob(III)alamin + GMP + H(+) [RHEA:16049]

Not placed at a step:
Member: threonine-phosphate decarboxylase (EC 4.1.1.81). Genes: hisC_5 (LMG29542_06122, A0A6J5EV30)
  O-phospho-L-threonine + H(+) = (R)-1-aminopropan-2-yl phosphate + CO2 [RHEA:11492]
Other members. Genes: cysG (LMG29542_01652, A0A6J5DCR8), cobL (LMG29542_01657, A0A6J5DCS9), cobM (LMG29542_01660, A0A6J5DF51), cobH (LMG29542_01654, A0A6J5DFU5), cobK (LMG29542_01659, A0A6J5DFV4), cbiB (LMG29542_01961, A0A6J5DH26), cobD (LMG29542_06123, A0A6J5ESD2), cobQ (LMG29542_06125, A0A6J5ESE2)
